# Lus10010652.g targets (part 1 of 4)

Organism: Linum usitatissimum
Source: PlantRegMap
Method: promoter scan with the factor's binding motif, no further support

Genes with the motif in their promoter (7167):
Lus10030269.g, Lus10023866.g, Lus10023857.g, Lus10033052.g, Lus10009697.g, Lus10032003.g, Lus10008839.g, Lus10038459.g, Lus10030443.g, Lus10023078.g, Lus10028866.g, Lus10037918.g, Lus10011185.g, Lus10027391.g, Lus10034263.g, Lus10021823.g, Lus10031839.g, Lus10032728.g, Lus10020411.g, Lus10013095.g, Lus10001688.g, Lus10023183.g, Lus10020074.g, Lus10031805.g, Lus10018269.g,
Lus10014941.g, Lus10008094.g, Lus10030210.g, Lus10039278.g, Lus10015384.g, Lus10027323.g, Lus10010495.g, Lus10041562.g, Lus10004580.g, Lus10017021.g, Lus10024687.g, Lus10020107.g, Lus10002678.g, Lus10003481.g, Lus10036596.g, Lus10042800.g, Lus10024567.g, Lus10004932.g, Lus10013719.g, Lus10013493.g, Lus10035956.g, Lus10039500.g, Lus10025330.g, Lus10012256.g, Lus10028419.g,
Lus10028873.g, Lus10002454.g, Lus10021416.g, Lus10038225.g, Lus10037421.g, Lus10008150.g, Lus10007445.g, Lus10027292.g, Lus10020172.g, Lus10017088.g, Lus10005399.g, Lus10009569.g, Lus10029872.g, Lus10005158.g, Lus10014598.g, Lus10037670.g, Lus10006615.g, Lus10008482.g, Lus10021619.g, Lus10019466.g, Lus10034254.g, Lus10039683.g, Lus10027346.g, Lus10019678.g, Lus10039178.g,
Lus10031760.g, Lus10023380.g, Lus10030215.g, Lus10000704.g, Lus10023295.g, Lus10020693.g, Lus10036330.g, Lus10033989.g, Lus10004619.g, Lus10010268.g, Lus10008688.g, Lus10011526.g, Lus10028963.g, Lus10024416.g, Lus10011621.g, Lus10027460.g, Lus10037500.g, Lus10018638.g, Lus10035791.g, Lus10030128.g, Lus10041855.g, Lus10023872.g, Lus10035931.g, Lus10012275.g, Lus10005039.g,
Lus10030915.g, Lus10000414.g, Lus10002281.g, Lus10016842.g, Lus10014610.g, Lus10020838.g, Lus10034892.g, Lus10024025.g, Lus10006468.g, Lus10006871.g, Lus10033245.g, Lus10027878.g, Lus10024505.g, Lus10000343.g, Lus10006728.g, Lus10029848.g, Lus10040071.g, Lus10020930.g, Lus10024047.g, Lus10004852.g, Lus10031057.g, Lus10007132.g, Lus10033499.g, Lus10001093.g, Lus10015642.g,
Lus10020338.g, Lus10028085.g, Lus10013762.g, Lus10040180.g, Lus10041918.g, Lus10018399.g, Lus10042532.g, Lus10030829.g, Lus10022813.g, Lus10002366.g, Lus10020058.g, Lus10020407.g, Lus10031003.g, Lus10031820.g, Lus10042003.g, Lus10021220.g, Lus10035566.g, Lus10018777.g, Lus10011660.g, Lus10028044.g, Lus10028066.g, Lus10030504.g, Lus10013341.g, Lus10026669.g, Lus10005242.g,
Lus10035173.g, Lus10008278.g, Lus10018870.g, Lus10018872.g, Lus10038754.g, Lus10007616.g, Lus10030261.g, Lus10017248.g, Lus10031256.g, Lus10020712.g, Lus10031361.g, Lus10008407.g, Lus10009416.g, Lus10018536.g, Lus10031377.g, Lus10020098.g, Lus10029200.g, Lus10002698.g, Lus10039275.g, Lus10033729.g, Lus10010180.g, Lus10024975.g, Lus10036953.g, Lus10028668.g, Lus10036675.g,
Lus10001492.g, Lus10039018.g, Lus10012531.g, Lus10021397.g, Lus10005818.g, Lus10026507.g, Lus10036788.g, Lus10032002.g, Lus10036515.g, Lus10039857.g, Lus10042645.g, Lus10039673.g, Lus10026610.g, Lus10033437.g, Lus10008689.g, Lus10027347.g, Lus10035296.g, Lus10036250.g, Lus10028265.g, Lus10038945.g, Lus10030958.g, Lus10013256.g, Lus10010377.g, Lus10014698.g, Lus10003271.g,
Lus10031312.g, Lus10031648.g, Lus10032035.g, Lus10012121.g, Lus10020636.g, Lus10007037.g, Lus10017930.g, Lus10028989.g, Lus10021101.g, Lus10026630.g, Lus10022671.g, Lus10037717.g, Lus10023830.g, Lus10021465.g, Lus10032124.g, Lus10040476.g, Lus10021706.g, Lus10012660.g, Lus10035260.g, Lus10038835.g, Lus10011635.g, Lus10012571.g, Lus10021813.g, Lus10007718.g, Lus10013353.g,
Lus10012051.g, Lus10014091.g, Lus10032743.g, Lus10019444.g, Lus10016934.g, Lus10015794.g, Lus10042478.g, Lus10033446.g, Lus10012933.g, Lus10029020.g, Lus10029674.g, Lus10012134.g, Lus10002767.g, Lus10002850.g, Lus10029229.g, Lus10019512.g, Lus10014344.g, Lus10027578.g, Lus10002679.g, Lus10000324.g, Lus10022796.g, Lus10042339.g, Lus10023868.g, Lus10018738.g, Lus10000177.g,
Lus10026986.g, Lus10042910.g, Lus10027301.g, Lus10002647.g, Lus10040841.g, Lus10010087.g, Lus10007101.g, Lus10040238.g, Lus10041789.g, Lus10018523.g, Lus10043424.g, Lus10018147.g, Lus10016911.g, Lus10025719.g, Lus10016087.g, Lus10041421.g, Lus10010276.g, Lus10007941.g, Lus10040293.g, Lus10033997.g, Lus10040009.g, Lus10023315.g, Lus10006262.g, Lus10041939.g, Lus10004133.g,
Lus10030658.g, Lus10029169.g, Lus10037544.g, Lus10029194.g, Lus10023034.g, Lus10020673.g, Lus10031366.g, Lus10020516.g, Lus10027840.g, Lus10007507.g, Lus10019076.g, Lus10011060.g, Lus10020363.g, Lus10004239.g, Lus10031491.g, Lus10031926.g, Lus10001380.g, Lus10023896.g, Lus10042264.g, Lus10013211.g, Lus10010025.g, Lus10029976.g, Lus10031487.g, Lus10030026.g, Lus10038365.g,
Lus10016019.g, Lus10005339.g, Lus10022334.g, Lus10012146.g, Lus10040911.g, Lus10026005.g, Lus10030165.g, Lus10016269.g, Lus10040726.g, Lus10036331.g, Lus10039865.g, Lus10018258.g, Lus10017567.g, Lus10022361.g, Lus10037649.g, Lus10016634.g, Lus10016676.g, Lus10020755.g, Lus10026604.g, Lus10014052.g, Lus10000523.g, Lus10041353.g, Lus10022477.g, Lus10008740.g, Lus10017652.g,
Lus10032951.g, Lus10034312.g, Lus10005034.g, Lus10036387.g, Lus10006066.g, Lus10033524.g, Lus10017518.g, Lus10042690.g, Lus10032316.g, Lus10003664.g, Lus10004543.g, Lus10017686.g, Lus10029153.g, Lus10014051.g, Lus10028856.g, Lus10007982.g, Lus10020322.g, Lus10031530.g, Lus10032623.g, Lus10036557.g, Lus10032374.g, Lus10022375.g, Lus10037055.g, Lus10000360.g, Lus10025968.g,
Lus10022790.g, Lus10013074.g, Lus10004866.g, Lus10027779.g, Lus10002335.g, Lus10007242.g, Lus10017940.g, Lus10000054.g, Lus10016136.g, Lus10028779.g, Lus10030948.g, Lus10043428.g, Lus10003691.g, Lus10033977.g, Lus10032978.g, Lus10018103.g, Lus10000123.g, Lus10028908.g, Lus10031612.g, Lus10015226.g, Lus10007967.g, Lus10008737.g, Lus10018206.g, Lus10034747.g, Lus10019631.g,
Lus10019923.g, Lus10015502.g, Lus10015813.g, Lus10027334.g, Lus10027351.g, Lus10039301.g, Lus10033308.g, Lus10025675.g, Lus10020760.g, Lus10033016.g, Lus10010200.g, Lus10008293.g, Lus10010511.g, Lus10031521.g, Lus10016721.g, Lus10031561.g, Lus10011552.g, Lus10013849.g, Lus10038643.g, Lus10006434.g, Lus10014096.g, Lus10039745.g, Lus10004131.g, Lus10012076.g, Lus10022612.g,
Lus10009122.g, Lus10014601.g, Lus10029274.g, Lus10023338.g, Lus10012714.g, Lus10014544.g, Lus10037400.g, Lus10037009.g, Lus10000675.g, Lus10002916.g, Lus10015827.g, Lus10009088.g, Lus10012197.g, Lus10020964.g, Lus10004154.g, Lus10014853.g, Lus10033068.g, Lus10025196.g, Lus10001255.g, Lus10024722.g, Lus10034590.g, Lus10028373.g, Lus10041325.g, Lus10015224.g, Lus10002277.g,
Lus10021939.g, Lus10034966.g, Lus10012884.g, Lus10012905.g, Lus10039985.g, Lus10016299.g, Lus10015913.g, Lus10038010.g, Lus10012700.g, Lus10041556.g, Lus10033205.g, Lus10004873.g, Lus10017965.g, Lus10031421.g, Lus10042539.g, Lus10018787.g, Lus10014804.g, Lus10040407.g, Lus10027986.g, Lus10043446.g, Lus10001563.g, Lus10009855.g, Lus10036586.g, Lus10017598.g, Lus10032853.g,
Lus10016515.g, Lus10018932.g, Lus10035843.g, Lus10018902.g, Lus10011373.g, Lus10019985.g, Lus10010885.g, Lus10000594.g, Lus10014701.g, Lus10008565.g, Lus10039021.g, Lus10005664.g, Lus10004621.g, Lus10015355.g, Lus10019901.g, Lus10020995.g, Lus10017138.g, Lus10038428.g, Lus10017349.g, Lus10019877.g, Lus10008853.g, Lus10007717.g, Lus10035204.g, Lus10036195.g, Lus10031426.g,
Lus10007284.g, Lus10007602.g, Lus10001363.g, Lus10002772.g, Lus10029432.g, Lus10042180.g, Lus10042448.g, Lus10038725.g, Lus10037495.g, Lus10008886.g, Lus10007586.g, Lus10011896.g, Lus10009501.g, Lus10032391.g, Lus10042267.g, Lus10018131.g, Lus10014062.g, Lus10008099.g, Lus10039167.g, Lus10022045.g, Lus10020938.g, Lus10022263.g, Lus10035332.g, Lus10009338.g, Lus10033432.g,
Lus10028560.g, Lus10018712.g, Lus10013280.g, Lus10022826.g, Lus10030935.g, Lus10030120.g, Lus10032061.g, Lus10038596.g, Lus10018931.g, Lus10014669.g, Lus10028318.g, Lus10002749.g, Lus10013329.g, Lus10032518.g, Lus10022743.g, Lus10012216.g, Lus10039491.g, Lus10018528.g, Lus10025454.g, Lus10023347.g, Lus10006610.g, Lus10012537.g, Lus10001368.g, Lus10003057.g, Lus10039042.g,
Lus10041591.g, Lus10016423.g, Lus10013202.g, Lus10023846.g, Lus10039223.g, Lus10015074.g, Lus10030295.g, Lus10033352.g, Lus10033592.g, Lus10036145.g, Lus10030611.g, Lus10002255.g, Lus10016022.g, Lus10027035.g, Lus10042360.g, Lus10002716.g, Lus10000924.g, Lus10030176.g, Lus10014766.g, Lus10007329.g, Lus10039720.g, Lus10018709.g, Lus10002764.g, Lus10008993.g, Lus10026757.g,
Lus10005505.g, Lus10024827.g, Lus10016780.g, Lus10034383.g, Lus10016855.g, Lus10041749.g, Lus10039267.g, Lus10031680.g, Lus10024871.g, Lus10037853.g, Lus10029726.g, Lus10005911.g, Lus10031090.g, Lus10025265.g, Lus10036655.g, Lus10001663.g, Lus10021304.g, Lus10007555.g, Lus10022521.g, Lus10032063.g, Lus10019044.g, Lus10009956.g, Lus10023162.g, Lus10004977.g, Lus10037781.g,
Lus10031827.g, Lus10017312.g, Lus10012335.g, Lus10003789.g, Lus10017382.g, Lus10007854.g, Lus10029426.g, Lus10007649.g, Lus10004040.g, Lus10028087.g, Lus10028709.g, Lus10031107.g, Lus10038612.g, Lus10023257.g, Lus10007953.g, Lus10017384.g, Lus10019110.g, Lus10043053.g, Lus10029313.g, Lus10021227.g, Lus10013298.g, Lus10024364.g, Lus10040651.g, Lus10011406.g, Lus10034162.g,
Lus10009247.g, Lus10035438.g, Lus10011751.g, Lus10038827.g, Lus10010627.g, Lus10023801.g, Lus10019579.g, Lus10028141.g, Lus10017243.g, Lus10013643.g, Lus10031248.g, Lus10041287.g, Lus10042359.g, Lus10017483.g, Lus10025058.g, Lus10031463.g, Lus10024077.g, Lus10011567.g, Lus10002719.g, Lus10026512.g, Lus10037182.g, Lus10006279.g, Lus10010955.g, Lus10034784.g, Lus10040093.g,
Lus10021769.g, Lus10020198.g, Lus10028413.g, Lus10018965.g, Lus10018695.g, Lus10017883.g, Lus10007888.g, Lus10025967.g, Lus10006304.g, Lus10020688.g, Lus10006587.g, Lus10014783.g, Lus10015599.g, Lus10037630.g, Lus10024959.g, Lus10001765.g, Lus10013951.g, Lus10029962.g, Lus10004631.g, Lus10018159.g, Lus10035152.g, Lus10038787.g, Lus10022546.g, Lus10004554.g, Lus10020627.g,
Lus10040615.g, Lus10010406.g, Lus10032684.g, Lus10017521.g, Lus10040600.g, Lus10031257.g, Lus10029934.g, Lus10008213.g, Lus10016176.g, Lus10034288.g, Lus10009036.g, Lus10030720.g, Lus10010286.g, Lus10007079.g, Lus10019942.g, Lus10040978.g, Lus10015172.g, Lus10016877.g, Lus10022289.g, Lus10036484.g, Lus10035677.g, Lus10022763.g, Lus10012908.g, Lus10008080.g, Lus10029889.g,
Lus10041076.g, Lus10030200.g, Lus10006386.g, Lus10041300.g, Lus10020328.g, Lus10018947.g, Lus10018784.g, Lus10027913.g, Lus10012347.g, Lus10036879.g, Lus10039277.g, Lus10008575.g, Lus10027080.g, Lus10027132.g, Lus10030532.g, Lus10010018.g, Lus10036983.g, Lus10001102.g, Lus10017018.g, Lus10035326.g, Lus10005106.g, Lus10007907.g, Lus10029995.g, Lus10018556.g, Lus10012249.g,
Lus10028806.g, Lus10004814.g, Lus10029035.g, Lus10034378.g, Lus10024557.g, Lus10040119.g, Lus10041130.g, Lus10036105.g, Lus10038303.g, Lus10027093.g, Lus10032262.g, Lus10016339.g, Lus10025228.g, Lus10032921.g, Lus10013221.g, Lus10019292.g, Lus10009009.g, Lus10024634.g, Lus10023576.g, Lus10002778.g, Lus10040684.g, Lus10038037.g, Lus10019798.g, Lus10004071.g, Lus10041423.g,
Lus10000958.g, Lus10041139.g, Lus10021516.g, Lus10023485.g, Lus10040566.g, Lus10013759.g, Lus10031836.g, Lus10001934.g, Lus10011869.g, Lus10011488.g, Lus10024644.g, Lus10027219.g, Lus10031824.g, Lus10016630.g, Lus10019338.g, Lus10019937.g, Lus10007338.g, Lus10022748.g, Lus10019155.g, Lus10036871.g, Lus10027621.g, Lus10016937.g, Lus10010162.g, Lus10013024.g, Lus10026437.g,
Lus10006845.g, Lus10014747.g, Lus10030197.g, Lus10005078.g, Lus10019915.g, Lus10026494.g, Lus10012056.g, Lus10031826.g, Lus10042429.g, Lus10000283.g, Lus10041242.g, Lus10036089.g, Lus10007615.g, Lus10037412.g, Lus10013124.g, Lus10004279.g, Lus10035906.g, Lus10030229.g, Lus10018254.g, Lus10039812.g, Lus10030559.g, Lus10032800.g, Lus10020380.g, Lus10030665.g, Lus10017582.g,
Lus10028574.g, Lus10033528.g, Lus10042746.g, Lus10026993.g, Lus10039445.g, Lus10007804.g, Lus10009622.g, Lus10030163.g, Lus10013495.g, Lus10023393.g, Lus10036519.g, Lus10039791.g, Lus10005920.g, Lus10015104.g, Lus10002672.g, Lus10015294.g, Lus10039076.g, Lus10010475.g, Lus10031255.g, Lus10007148.g, Lus10039777.g, Lus10023757.g, Lus10035308.g, Lus10014375.g, Lus10022542.g,
Lus10036566.g, Lus10027812.g, Lus10040206.g, Lus10006425.g, Lus10023751.g, Lus10030826.g, Lus10005579.g, Lus10035708.g, Lus10008052.g, Lus10007322.g, Lus10028403.g, Lus10016478.g, Lus10030250.g, Lus10037766.g, Lus10037881.g, Lus10033642.g, Lus10040984.g, Lus10038682.g, Lus10025702.g, Lus10030986.g, Lus10031279.g, Lus10021531.g, Lus10026653.g, Lus10034290.g, Lus10002677.g,
Lus10031866.g, Lus10006321.g, Lus10001533.g, Lus10005938.g, Lus10019469.g, Lus10001795.g, Lus10031745.g, Lus10009679.g, Lus10037708.g, Lus10011458.g, Lus10018121.g, Lus10005295.g, Lus10002601.g, Lus10026318.g, Lus10003736.g, Lus10040224.g, Lus10043325.g, Lus10010092.g, Lus10022867.g, Lus10002897.g, Lus10039255.g, Lus10040247.g, Lus10002814.g, Lus10018848.g, Lus10018825.g,
Lus10002829.g, Lus10015971.g, Lus10010294.g, Lus10037579.g, Lus10034851.g, Lus10026202.g, Lus10015631.g, Lus10004706.g, Lus10035569.g, Lus10021088.g, Lus10032148.g, Lus10033724.g, Lus10020714.g, Lus10031656.g, Lus10037786.g, Lus10003735.g, Lus10032508.g, Lus10012340.g, Lus10009265.g, Lus10018591.g, Lus10034222.g, Lus10014348.g, Lus10031069.g, Lus10010775.g, Lus10005900.g,
Lus10007353.g, Lus10043463.g, Lus10038003.g, Lus10041866.g, Lus10002438.g, Lus10007058.g, Lus10023537.g, Lus10021307.g, Lus10013502.g, Lus10021896.g, Lus10041413.g, Lus10017186.g, Lus10039632.g, Lus10026397.g, Lus10030666.g, Lus10020192.g, Lus10025629.g, Lus10034719.g, Lus10010983.g, Lus10031509.g, Lus10036404.g, Lus10009147.g, Lus10033654.g, Lus10040678.g, Lus10024180.g,
Lus10003853.g, Lus10018186.g, Lus10021914.g, Lus10022746.g, Lus10035491.g, Lus10032531.g, Lus10025611.g, Lus10029960.g, Lus10007018.g, Lus10008025.g, Lus10000405.g, Lus10000998.g, Lus10014564.g, Lus10036251.g, Lus10006441.g, Lus10025453.g, Lus10032765.g, Lus10025145.g, Lus10033609.g, Lus10029345.g, Lus10021710.g, Lus10038798.g, Lus10027866.g, Lus10034668.g, Lus10005149.g,
Lus10026673.g, Lus10034564.g, Lus10026388.g, Lus10017307.g, Lus10028480.g, Lus10037893.g, Lus10014562.g, Lus10026129.g, Lus10017442.g, Lus10030339.g, Lus10041173.g, Lus10041987.g, Lus10032513.g, Lus10038394.g, Lus10042807.g, Lus10014533.g, Lus10016294.g, Lus10032955.g, Lus10026310.g, Lus10004158.g, Lus10011141.g, Lus10027320.g, Lus10023206.g, Lus10000856.g, Lus10005416.g,
Lus10027720.g, Lus10015691.g, Lus10024248.g, Lus10009633.g, Lus10030225.g, Lus10010150.g, Lus10019233.g, Lus10014994.g, Lus10013070.g, Lus10011492.g, Lus10013870.g, Lus10022930.g, Lus10034756.g, Lus10022723.g, Lus10025871.g, Lus10035653.g, Lus10022868.g, Lus10005278.g, Lus10018742.g, Lus10039226.g, Lus10001818.g, Lus10039141.g, Lus10038030.g, Lus10019467.g, Lus10031724.g,
Lus10000809.g, Lus10042199.g, Lus10007646.g, Lus10020321.g, Lus10018795.g, Lus10009519.g, Lus10039746.g, Lus10007282.g, Lus10019534.g, Lus10042305.g, Lus10031542.g, Lus10012678.g, Lus10042681.g, Lus10001850.g, Lus10027886.g, Lus10034539.g, Lus10006413.g, Lus10035967.g, Lus10019868.g, Lus10027441.g, Lus10025209.g, Lus10016561.g, Lus10029958.g, Lus10016048.g, Lus10012082.g,
Lus10042509.g, Lus10019779.g, Lus10014829.g, Lus10004270.g, Lus10028021.g, Lus10035366.g, Lus10023999.g, Lus10004729.g, Lus10024323.g, Lus10039834.g, Lus10020319.g, Lus10005341.g, Lus10007743.g, Lus10011779.g, Lus10034982.g, Lus10027706.g, Lus10032155.g, Lus10029624.g, Lus10019174.g, Lus10037250.g, Lus10031429.g, Lus10015783.g, Lus10040902.g, Lus10027938.g, Lus10042821.g,
Lus10033769.g, Lus10020792.g, Lus10028685.g, Lus10035528.g, Lus10038304.g, Lus10023735.g, Lus10037491.g, Lus10031594.g, Lus10042896.g, Lus10034886.g, Lus10020217.g, Lus10005617.g, Lus10034235.g, Lus10013155.g, Lus10027950.g, Lus10001074.g, Lus10032134.g, Lus10019126.g, Lus10035333.g, Lus10041962.g, Lus10008902.g, Lus10039242.g, Lus10033522.g, Lus10022739.g, Lus10032149.g,
Lus10007076.g, Lus10029266.g, Lus10009373.g, Lus10012883.g, Lus10031317.g, Lus10023468.g, Lus10039016.g, Lus10017781.g, Lus10013165.g, Lus10027510.g, Lus10004325.g, Lus10013847.g, Lus10020875.g, Lus10017015.g, Lus10025649.g, Lus10028138.g, Lus10024361.g, Lus10027764.g, Lus10006381.g, Lus10007159.g, Lus10029151.g, Lus10042810.g, Lus10015408.g, Lus10028633.g, Lus10000034.g,
Lus10032450.g, Lus10019753.g, Lus10035222.g, Lus10040148.g, Lus10030918.g, Lus10012518.g, Lus10001340.g, Lus10003605.g, Lus10016645.g, Lus10001510.g, Lus10021592.g, Lus10035607.g, Lus10008401.g, Lus10004933.g, Lus10013941.g, Lus10004098.g, Lus10011019.g, Lus10014362.g, Lus10003448.g, Lus10031482.g, Lus10020945.g, Lus10013565.g, Lus10027722.g, Lus10000445.g, Lus10022639.g,
Lus10033139.g, Lus10043395.g, Lus10003512.g, Lus10034495.g, Lus10012388.g, Lus10038915.g, Lus10035820.g, Lus10009873.g, Lus10006069.g, Lus10039127.g, Lus10002982.g, Lus10017128.g, Lus10021384.g, Lus10017993.g, Lus10041598.g, Lus10019376.g, Lus10031532.g, Lus10040351.g, Lus10031195.g, Lus10002476.g, Lus10030694.g, Lus10040495.g, Lus10043337.g, Lus10000381.g, Lus10002340.g,
Lus10038975.g, Lus10018115.g, Lus10004957.g, Lus10034426.g, Lus10024124.g, Lus10013510.g, Lus10005671.g, Lus10039340.g, Lus10042748.g, Lus10003940.g, Lus10027999.g, Lus10042211.g, Lus10040655.g, Lus10000498.g, Lus10014989.g, Lus10037795.g, Lus10022030.g, Lus10031954.g, Lus10034241.g, Lus10009969.g, Lus10024324.g, Lus10011095.g, Lus10029941.g, Lus10026798.g, Lus10031644.g,
Lus10043218.g, Lus10031769.g, Lus10039298.g, Lus10015373.g, Lus10021495.g, Lus10022849.g, Lus10005077.g, Lus10035284.g, Lus10002887.g, Lus10030651.g, Lus10007925.g, Lus10003327.g, Lus10022836.g, Lus10038370.g, Lus10007317.g, Lus10010598.g, Lus10011094.g, Lus10004427.g, Lus10033573.g, Lus10007599.g, Lus10023879.g, Lus10011176.g, Lus10029969.g, Lus10030606.g, Lus10030476.g,
Lus10026615.g, Lus10019213.g, Lus10030296.g, Lus10022767.g, Lus10009528.g, Lus10029760.g, Lus10017325.g, Lus10027443.g, Lus10032129.g, Lus10009005.g, Lus10002880.g, Lus10011054.g, Lus10030283.g, Lus10039404.g, Lus10014640.g, Lus10019252.g, Lus10033331.g, Lus10028302.g, Lus10038977.g, Lus10029307.g, Lus10029326.g, Lus10011004.g, Lus10009325.g, Lus10003157.g, Lus10028371.g,
Lus10008969.g, Lus10023924.g, Lus10009986.g, Lus10032692.g, Lus10002450.g, Lus10027693.g, Lus10036800.g, Lus10021231.g, Lus10019687.g, Lus10018136.g, Lus10024095.g, Lus10017228.g, Lus10042058.g, Lus10040783.g, Lus10042428.g, Lus10024597.g, Lus10024502.g, Lus10007495.g, Lus10030028.g, Lus10014856.g, Lus10011440.g, Lus10009676.g, Lus10012653.g, Lus10017024.g, Lus10011503.g,
Lus10008879.g, Lus10005980.g, Lus10039486.g, Lus10015359.g, Lus10015589.g, Lus10042358.g, Lus10002952.g, Lus10030879.g, Lus10032075.g, Lus10032617.g, Lus10018288.g, Lus10018823.g, Lus10029892.g, Lus10041011.g, Lus10012650.g, Lus10020558.g, Lus10004668.g, Lus10024067.g, Lus10005038.g, Lus10009112.g, Lus10009254.g, Lus10003189.g, Lus10034958.g, Lus10031316.g, Lus10037776.g,
Lus10033324.g, Lus10007314.g, Lus10041102.g, Lus10038514.g, Lus10038942.g, Lus10030212.g, Lus10042067.g, Lus10033742.g, Lus10003483.g, Lus10027392.g, Lus10040936.g, Lus10012023.g, Lus10010361.g, Lus10032040.g, Lus10043067.g, Lus10029879.g, Lus10004187.g, Lus10024106.g, Lus10005764.g, Lus10008274.g, Lus10026841.g, Lus10013938.g, Lus10027652.g, Lus10038646.g, Lus10010742.g,
Lus10041349.g, Lus10019658.g, Lus10013014.g, Lus10038412.g, Lus10028999.g, Lus10036595.g, Lus10035960.g, Lus10012974.g, Lus10032066.g, Lus10000646.g, Lus10043310.g, Lus10015687.g, Lus10020474.g, Lus10028593.g, Lus10013968.g, Lus10006720.g, Lus10040900.g, Lus10015416.g, Lus10002267.g, Lus10016526.g, Lus10041743.g, Lus10004340.g, Lus10005069.g, Lus10029930.g, Lus10018859.g,
Lus10002159.g, Lus10042951.g, Lus10042218.g, Lus10015194.g, Lus10042707.g, Lus10016928.g, Lus10016872.g, Lus10021425.g, Lus10015265.g, Lus10004337.g, Lus10036390.g, Lus10040627.g, Lus10027776.g, Lus10015699.g, Lus10034313.g, Lus10011382.g, Lus10039618.g, Lus10020159.g, Lus10003856.g, Lus10012282.g, Lus10002087.g, Lus10028965.g, Lus10031808.g, Lus10019007.g, Lus10006239.g,
Lus10034844.g, Lus10040760.g, Lus10016351.g, Lus10000895.g, Lus10031809.g, Lus10043048.g, Lus10010874.g, Lus10014537.g, Lus10026421.g, Lus10011806.g, Lus10032378.g, Lus10039119.g, Lus10008111.g, Lus10039973.g, Lus10021420.g, Lus10021872.g, Lus10040388.g, Lus10024886.g, Lus10017845.g, Lus10015043.g, Lus10038024.g, Lus10022759.g, Lus10015724.g, Lus10018845.g, Lus10006143.g,
Lus10033417.g, Lus10022189.g, Lus10018690.g, Lus10039916.g, Lus10003820.g, Lus10007581.g, Lus10034694.g, Lus10020189.g, Lus10020166.g, Lus10026229.g, Lus10029625.g, Lus10043364.g, Lus10031804.g, Lus10003536.g, Lus10004608.g, Lus10020902.g, Lus10040758.g, Lus10002151.g, Lus10029487.g, Lus10014541.g, Lus10009205.g, Lus10010396.g, Lus10001506.g, Lus10006611.g, Lus10018077.g,
Lus10009004.g, Lus10023394.g, Lus10031892.g, Lus10028671.g, Lus10030679.g, Lus10003349.g, Lus10031310.g, Lus10028002.g, Lus10004405.g, Lus10005276.g, Lus10043216.g, Lus10026745.g, Lus10038429.g, Lus10037937.g, Lus10027321.g, Lus10037915.g, Lus10032949.g, Lus10036044.g, Lus10011501.g, Lus10006511.g, Lus10005752.g, Lus10015511.g, Lus10012592.g, Lus10005754.g, Lus10016827.g,
Lus10041361.g, Lus10001871.g, Lus10020560.g, Lus10027161.g, Lus10038882.g, Lus10027505.g, Lus10027337.g, Lus10040799.g, Lus10007277.g, Lus10015268.g, Lus10017356.g, Lus10029128.g, Lus10041607.g, Lus10022443.g, Lus10040663.g, Lus10026082.g, Lus10028472.g, Lus10025101.g, Lus10004733.g, Lus10031573.g, Lus10037454.g, Lus10007919.g, Lus10030088.g, Lus10025109.g, Lus10030386.g,
Lus10039714.g, Lus10038823.g, Lus10017374.g, Lus10035551.g, Lus10017946.g, Lus10016305.g, Lus10032224.g, Lus10015020.g, Lus10004463.g, Lus10037548.g, Lus10020884.g, Lus10042032.g, Lus10030376.g, Lus10006968.g, Lus10005678.g, Lus10020675.g, Lus10015167.g, Lus10024662.g, Lus10001671.g, Lus10003149.g, Lus10016684.g, Lus10010409.g, Lus10041107.g, Lus10019818.g, Lus10012195.g,
Lus10028038.g, Lus10037297.g, Lus10031794.g, Lus10034606.g, Lus10007620.g, Lus10026911.g, Lus10039047.g, Lus10028589.g, Lus10040409.g, Lus10028690.g, Lus10040804.g, Lus10011824.g, Lus10036745.g, Lus10009071.g, Lus10011860.g, Lus10030334.g, Lus10013129.g, Lus10004751.g, Lus10034060.g, Lus10038012.g, Lus10032001.g, Lus10028299.g, Lus10033734.g, Lus10042045.g, Lus10020480.g,
Lus10004607.g, Lus10041792.g, Lus10037555.g, Lus10038674.g, Lus10000964.g, Lus10018368.g, Lus10031686.g, Lus10038387.g, Lus10012487.g, Lus10014041.g, Lus10034009.g, Lus10001060.g, Lus10021234.g, Lus10038358.g, Lus10018369.g, Lus10013966.g, Lus10043336.g, Lus10028770.g, Lus10013048.g, Lus10000777.g, Lus10026052.g, Lus10039888.g, Lus10004796.g, Lus10021138.g, Lus10011892.g,
Lus10043230.g, Lus10016330.g, Lus10020674.g, Lus10004429.g, Lus10010978.g, Lus10040070.g, Lus10016205.g, Lus10025630.g, Lus10033313.g, Lus10038795.g, Lus10021431.g, Lus10027964.g, Lus10041172.g, Lus10000797.g, Lus10037584.g, Lus10028026.g, Lus10028901.g, Lus10041007.g, Lus10015102.g, Lus10009611.g, Lus10021069.g, Lus10023719.g, Lus10010429.g, Lus10014364.g, Lus10026366.g,
Lus10008521.g, Lus10017324.g, Lus10022699.g, Lus10015425.g, Lus10023390.g, Lus10012846.g, Lus10009430.g, Lus10035675.g, Lus10012037.g, Lus10029634.g, Lus10011572.g, Lus10018257.g, Lus10029955.g, Lus10032277.g, Lus10002811.g, Lus10010469.g, Lus10028135.g, Lus10041558.g, Lus10029669.g, Lus10023728.g, Lus10019911.g, Lus10040545.g, Lus10040110.g, Lus10004545.g, Lus10017565.g,
Lus10014413.g, Lus10031326.g, Lus10020782.g, Lus10035325.g, Lus10026555.g, Lus10031434.g, Lus10000894.g, Lus10011106.g, Lus10037518.g, Lus10033563.g, Lus10029999.g, Lus10020335.g, Lus10042071.g, Lus10014607.g, Lus10015723.g, Lus10035310.g, Lus10040662.g, Lus10036682.g, Lus10008101.g, Lus10023971.g, Lus10011062.g, Lus10037901.g, Lus10009890.g, Lus10038770.g, Lus10005706.g,
Lus10040152.g, Lus10039550.g, Lus10001896.g, Lus10027232.g, Lus10042595.g, Lus10015495.g, Lus10005318.g, Lus10009139.g, Lus10041386.g, Lus10010205.g, Lus10012442.g, Lus10033323.g, Lus10021481.g, Lus10016930.g, Lus10037805.g, Lus10027360.g, Lus10003036.g, Lus10004159.g, Lus10022830.g, Lus10038560.g, Lus10011023.g, Lus10001571.g, Lus10000870.g, Lus10029199.g, Lus10009793.g,
Lus10021497.g, Lus10025001.g, Lus10024888.g, Lus10013496.g, Lus10007613.g, Lus10028165.g, Lus10019259.g, Lus10012827.g, Lus10026485.g, Lus10042021.g, Lus10031306.g, Lus10004440.g, Lus10016560.g, Lus10004474.g, Lus10006788.g, Lus10028305.g, Lus10037771.g, Lus10005766.g, Lus10017492.g, Lus10003669.g, Lus10043316.g, Lus10025924.g, Lus10035941.g, Lus10028944.g, Lus10041659.g,
Lus10037458.g, Lus10040258.g, Lus10009588.g, Lus10029399.g, Lus10013310.g, Lus10031351.g, Lus10023674.g, Lus10004749.g, Lus10036691.g, Lus10041451.g, Lus10014410.g, Lus10028031.g, Lus10032069.g, Lus10018655.g, Lus10032640.g, Lus10036668.g, Lus10012172.g, Lus10034026.g, Lus10025241.g, Lus10036306.g, Lus10038797.g, Lus10005860.g, Lus10021207.g, Lus10004221.g, Lus10014463.g,
Lus10036882.g, Lus10005731.g, Lus10015588.g, Lus10030970.g, Lus10015443.g, Lus10008390.g, Lus10012741.g, Lus10004276.g, Lus10038960.g, Lus10031272.g, Lus10006972.g, Lus10005088.g, Lus10042575.g, Lus10027839.g, Lus10012142.g, Lus10019478.g, Lus10007366.g, Lus10016307.g, Lus10021266.g, Lus10035554.g, Lus10036466.g, Lus10026347.g, Lus10023281.g, Lus10037460.g, Lus10005464.g,
Lus10006377.g, Lus10005975.g, Lus10005041.g, Lus10040813.g, Lus10033732.g, Lus10036684.g, Lus10041767.g, Lus10023254.g, Lus10030203.g, Lus10019299.g, Lus10010090.g, Lus10019115.g, Lus10008358.g, Lus10035371.g, Lus10038217.g, Lus10006506.g, Lus10009375.g, Lus10037818.g, Lus10037896.g, Lus10031042.g, Lus10033574.g, Lus10002659.g, Lus10005669.g, Lus10022319.g, Lus10030365.g,
Lus10033325.g, Lus10040635.g, Lus10035965.g, Lus10002557.g, Lus10021840.g, Lus10010411.g, Lus10021508.g, Lus10038996.g, Lus10038407.g, Lus10019443.g, Lus10026683.g, Lus10036453.g, Lus10024861.g, Lus10028297.g, Lus10020852.g, Lus10018086.g, Lus10002026.g, Lus10001413.g, Lus10032053.g, Lus10005503.g, Lus10041906.g, Lus10025725.g, Lus10015141.g, Lus10010871.g, Lus10043342.g,
Lus10015163.g, Lus10026614.g, Lus10027719.g, Lus10041974.g, Lus10001786.g, Lus10007295.g, Lus10033302.g, Lus10002595.g, Lus10020183.g, Lus10023911.g, Lus10032342.g, Lus10036766.g, Lus10015015.g, Lus10030641.g, Lus10041277.g, Lus10029725.g, Lus10012612.g, Lus10020762.g, Lus10002291.g, Lus10016434.g, Lus10008631.g, Lus10020039.g, Lus10033689.g, Lus10009446.g, Lus10010715.g,
Lus10009987.g, Lus10028851.g, Lus10003619.g, Lus10037948.g, Lus10037059.g, Lus10007229.g, Lus10020394.g, Lus10018025.g, Lus10041311.g, Lus10041680.g, Lus10031529.g, Lus10028972.g, Lus10033316.g, Lus10034104.g, Lus10025872.g, Lus10010107.g, Lus10030257.g, Lus10038095.g, Lus10028973.g, Lus10035298.g, Lus10028892.g, Lus10029163.g, Lus10020818.g, Lus10028393.g, Lus10025045.g,
Lus10034830.g, Lus10023744.g, Lus10003515.g, Lus10031291.g, Lus10004208.g, Lus10022565.g, Lus10012153.g, Lus10010872.g, Lus10012996.g, Lus10018632.g, Lus10014727.g, Lus10038654.g, Lus10035117.g, Lus10021242.g, Lus10002578.g, Lus10022018.g, Lus10008820.g, Lus10020537.g, Lus10028858.g, Lus10037715.g, Lus10029808.g, Lus10026538.g, Lus10032764.g, Lus10018535.g, Lus10037676.g
